One subsystem of EMBL GEMs Micromonospora narathiwatensis DSM 45248, a genome-scale metabolic model of Micromonospora narathiwatensis DSM 45248: 15 reactions and 6 genes.
The model file names no subsystems; reactions are grouped by the subsystem or pathway that their identifiers have in BiGG, VMH, KEGG or MetaCyc, so a group may be only a fragment of its pathway.

1. Alpha amylase, EC 3.2.1.1
   Starch → Dextrin  (extracellular space)
   Genes: WP_091195202.1

2. Aldehyde dehydrogenase  propanal  NAD
   H2O + NAD+ + Propanal → 2 H+ + NADH + Propionate (n-C3:0)  (cytosol)
   Genes: WP_091201065.1

3. Aldehyde dehydrogenase  aminoacetaldehyde  NAD
   H2O + NAD+ + Aminoacetaldehyde → Glycine + H+ + NADH  (cytosol)
   Genes: WP_091201065.1

4. Aldehyde dehydrogenase  hexanal  NAD, EC 1.2.1.3, 1.2.1.36, 1.2.1.48
   H2O + NAD+ + Hexanal → 2 H+ + Hexanoate (n-C6:0) + NADH  (cytosol)
   Genes: WP_091201065.1

5. Beta glucosidase  cellobiose, EC 3.2.1.21, 3.2.1.74
   H2O + Cellobiose → 2 D-Glucose  (extracellular space)
   Genes: WP_091191174.1

6. Beta glucosidase  methyl alpha D glucoside, EC 3.2.1.21
   H2O + Alpha Methyl D glucoside → D-Glucose + Methanol  (extracellular space)
   Genes: WP_091191174.1

7. Beta glucosidase, EC 3.2.1.21
   H2O + Beta Methylglucoside → D-Glucose + Methanol  (extracellular space)
   Genes: WP_091191174.1

8. Glyoxalate carboligase, EC 4.1.1.47
   2 Glyoxylate + H+ → CO2 + 2 Hydroxy 3 oxopropanoate  (cytosol)
   Genes: WP_091194632.1

9. 2 hydroxy 3 oxopropionate reductase  NAD, EC 1.1.1, 1.1.1.60
   (R)-Glycerate + NAD+ ⇌ H+ + NADH + 2 Hydroxy 3 oxopropanoate  (cytosol)

10. Gluconokinase, EC 2.7.1.12
   ATP + D Gluconate → 6-Phospho-D-gluconate + ADP + H+  (cytosol)
   Genes: WP_091201483.1

11. Inositol catabolic reactions  lumped
   ATP + 2-Inosose → ADP + Dihydroxyacetone phosphate + 2 H+ + Malonate semialdehyde  (cytosol)

12. Alpha N arabinofuranosidase
   3 H2O + Alpha L Arabinan → 3 L-Arabinose  (extracellular space)
   Genes: WP_091194392.1

13. Methyl cis aconitase
   2-Methylcitrate ⇌ Methylisocitrate  (cytosol)

14. B phosphoglucomutase, EC 5.4.2.6
   Beta D glucose 6 phosphate ⇌ Beta D Glucose 1 phosphate  (cytosol)

15. Salicin 6 phosphate glucohydrolase, EC 3.2.1.86
   H2O + Salicin 6-phosphate → D-Glucose 6-phosphate + 2 Hydroxymethyl phenol  (cytosol)
   Genes: WP_091191174.1

Subsystem: Carbohydrates and related molecules